Aromatic Compounds Degradation, B Ketoadipate pathway in Sphingomonas indica Dd16
Subsystem of EMBL GEMs Sphingomonas indica Dd16, a genome-scale metabolic model of Sphingomonas indica Dd16. It holds 9 reactions and 2 genes.
The model file names no subsystems; reactions are grouped by the subsystem or pathway that their identifiers have in BiGG, VMH, KEGG or MetaCyc, so a group may be only a fragment of its pathway.

1. Feruloyl coenzyme A synthetase  AMP forming (FERULCOAS), EC 6.2.1.34
   ATP + CoA + Ferulate -> AMP + Diphosphate + Feruloyl-CoA  (cytosol)
   Genes: WP_085218609.1

2. Enoyl coa hydratasealdolase (FCOAHA), EC 4.1.2.41
   H2O + Feruloyl-CoA -> Acetyl-CoA + Vanillin  (cytosol)

3. VanillinNAD oxidoreductase (VNDH), EC 1.2.1.67
   H2O + NAD+ + Vanillin -> 2 H+ + NADH + Vanillate  (cytosol)

4. Vanillateoxygen oxidoreductase  demethylating (VNTDM), EC 1.14.13.82
   H+ + NADH + O2 + Vanillate -> Formaldehyde + H2O + NAD+ + 3,4-Dihydroxybenzoate  (cytosol)

5. Protocatechuate 3 4 dioxygenase (PCADYOX), EC 1.13.11.3
   O2 + 3,4-Dihydroxybenzoate -> 2 H+ + Cis,cis-Butadiene-1,2,4-tricarboxylate  (cytosol)

6. MUCCY kt (MUCCY_kt), EC 5.5.1.2
   H+ + Cis,cis-Butadiene-1,2,4-tricarboxylate -> 4-Carboxymuconolactone  (cytosol)

7. 4CMLCL kt (4CMLCL_kt), EC 4.1.1.44
   H+ + 4-Carboxymuconolactone -> CO2 + 5-Oxo-4,5-dihydrofuran-2-acetate  (cytosol)

8. 3-oxoadipate enol-lactone hydrolase (OXOAEL), EC 3.1.1.24
   H2O + 5-Oxo-4,5-dihydrofuran-2-acetate -> H+ + 3-Oxoadipate  (cytosol)
   Genes: WP_085218994.1

9. 3-oxoadipate CoA-transferase (3OADPCOAT), EC 2.8.3.6
   Succinyl-CoA + 3-Oxoadipate -> 3-Oxoadipyl-CoA + Succinate  (cytosol)